Organism: Lotus japonicus
Source: MapMan bin assignment (MapMan store resource 543)

Genes assigned to this bin (2):
- lotjagi1g1v0773100
- lotjagi2g1v0393500

MapMan bin: Protein homeostasis > proteolysis > metallopeptidase activities > aminopeptidase activities > M24-class aminopeptidase activities > aminopeptidase (APP)
Identifier: 19.4.5.6.5.1
Parent bin: Protein homeostasis > proteolysis > metallopeptidase activities > aminopeptidase activities > M24-class aminopeptidase activities
